Organism: Micromonas commoda
Source: MapMan bin assignment (PLAZA 5.0)

Genes assigned to this bin (1):
- MCO01G384

MapMan bin: DNA damage response > nucleotide excision repair (NER) > multi-functional TFIIh complex > core module > subunit TFB4
Identifier: 14.6.3.2.6
Parent bin: DNA damage response > nucleotide excision repair (NER) > multi-functional TFIIh complex > core module
